One subsystem of 1867263.3 (emmamglass/ProbioticsAndWomensHealth), a genome-scale metabolic model of Elizabethkingia occulta: 12 reactions and 20 genes.
The model file names no subsystems; reactions are grouped by the subsystem or pathway that their identifiers have in BiGG, VMH, KEGG or MetaCyc, so a group may be only a fragment of its pathway.
The model names genes by KEGG entries, such as ego:BBD34_17530. These are probably homologs, not this organism's own genes.

1. (R)-S-Lactoylglutathione methylglyoxal-lyase (isomerizing), EC 4.4.1.5
   (R)-S-Lactoylglutathione <-> GSH + 2-Oxopropanal  (cytosol)
   Genes: ego:BBD34_17530 or far:ABE41_008000 or eri:EEI45_01975 or pbut:DTO10_22580

2. Glyoxalase Ii, EC 3.1.2.6
   H2O + (R)-S-Lactoylglutathione <-> D-Lactate + GSH + H+  (cytosol)
   Genes: ego:BBD34_11380 or egm:AYC65_16895 or fba:FIC_01582 or hpel:HZS54_19465 or ego:BBD34_03150 or fnt:HMPREF0405_00630

3. (R)-Lactate Hydro-Lyase, EC 4.2.1.130
   H2O + 2-Oxopropanal -> H+ + D-Lactate  (cytosol)
   Genes: amyc:CU254_23335

4. L-Lactate Dehydrogenase (Ferricytochrome), EC 1.1.2.3
   L-Lactate + 2 Cytochrome c3+ <-> Pyruvate + 2 H+ + 2 Cytochrome c2+  (cytosol)
   Genes: spiu:SPICUR_03650

5. NTP:pyruvate O2-phosphotransferase, EC 2.7.1.40
   NTP + Pyruvate <-> NDP + Phosphoenolpyruvate + H+  (cytosol)
   Genes: elb:VO54_02260 or mlp:MLM_2537

6. Phosphoenolpyruvate Carboxylase, EC 4.1.1.31
   H2O + CO2 + Phosphoenolpyruvate <-> Phosphate + Oxaloacetate + H+  (cytosol)
   Genes: ego:BBD34_18215

7. (S)-Malate:(acceptor) oxidoreductase, EC 1.1.5.4
   FAD + L-Malate <-> Oxaloacetate + FADH2  (cytosol)
   Genes: elz:FCS00_04455

8. Pyruvate:Ubiquinone Oxidoreductase, EC 1.2.5.1
   Ferricytochrome b1 + H2O + Pyruvate <-> Ferrocytochrome b1 + CO2 + Acetate + 2 H+  (cytosol)
   Genes: ego:BBD34_01710

9. ATP:acetate adenylyltransferase, EC 6.2.1.1
   ATP + Acetate -> Acetyl adenylate + PPi  (cytosol)
   Genes: een:BBD30_16550

10. Acetyl Adenylate:Coa Acetyltransferase, EC 6.2.1.1
   CoA + Acetyl adenylate <-> AMP + Acetyl-CoA + H+  (cytosol)
   Genes: een:BBD30_16550

11. Malate Synthase, EC 2.3.3.9, 4.1.3.2
   H2O + Acetyl-CoA + Glyoxalate -> CoA + H+ + L-Malate  (cytosol)
   Genes: elz:FCS00_07695

12. Malate Dehydrogenase (Oxaloacetate Decarboxylating) (Nadp+), EC 1.1.1.40
   NADP + L-Malate <-> NADPH + CO2 + Pyruvate  (cytosol)
   Genes: elz:FCS00_14080

Subsystem: Pyruvate metabolism